Organism: Allobrachymonas denitrificans DSM 15123. Proteins placed by automatic annotation (unreviewed entries).

Sub-pathway: L-valine from pyruvate
Step 1 of 4: acetolactate synthase (EC 2.2.1.6). Genes: SAMN02745977_01573 (A0A1H8HQX1), SAMN02745977_01574 (A0A1H8HRM6)
  2 pyruvate + H(+) = (2S)-2-acetolactate + CO2 [RHEA:25249]
Step 2 of 4: ketol-acid reductoisomerase (NADP(+)) (EC 1.1.1.86); ketol-acid reductoisomerase [NAD(P)(+)] (EC 1.1.1.383). Genes: ilvC (SAMN02745977_01575, A0A1H8HRE2)
  (2R)-2,3-dihydroxy-3-methylbutanoate + NADP(+) = (2S)-2-acetolactate + NADPH + H(+) [RHEA:22068]
  (2R,3R)-2,3-dihydroxy-3-methylpentanoate + NADP(+) = (S)-2-ethyl-2-hydroxy-3-oxobutanoate + NADPH + H(+) [RHEA:13493]
Step 3 of 4: dihydroxy-acid dehydratase (EC 4.2.1.9). Genes: ilvD (SAMN02745977_00441, A0A1H8DST0)
  (2R)-2,3-dihydroxy-3-methylbutanoate = 3-methyl-2-oxobutanoate + H2O [RHEA:24809]
  (2R,3R)-2,3-dihydroxy-3-methylpentanoate = (S)-3-methyl-2-oxopentanoate + H2O [RHEA:27694]
Step 4 of 4: branched-chain-amino-acid transaminase (EC 2.6.1.42). Genes: ilvE (SAMN02745977_00127, A0A1H8CZN9)
  L-leucine + 2-oxoglutarate = 4-methyl-2-oxopentanoate + L-glutamate [RHEA:18321]
  L-valine + 2-oxoglutarate = 3-methyl-2-oxobutanoate + L-glutamate [RHEA:24813]
  L-isoleucine + 2-oxoglutarate = (S)-3-methyl-2-oxopentanoate + L-glutamate [RHEA:24801]

Pathway: L-valine biosynthesis (amino-acid biosynthesis) in Allobrachymonas denitrificans DSM 15123.
